Benzoate degradation in Penicillium roqueforti
Subsystem of Proqueforti (Penicillium-GEMs), a genome-scale metabolic model of Penicillium roqueforti. It holds 3 reactions and 3 genes.
The model file names no subsystems; reactions are grouped by the subsystem or pathway that their identifiers have in BiGG, VMH, KEGG or MetaCyc, so a group may be only a fragment of its pathway.

1. no name O-PYROCATECHUATE-DECARBOXYLASE-RXN (O-PYROCATECHUATE-DECARBOXYLASE-RXN)
   H+ + 2,3-dihydroxybenzoate ⇌ catechol + CO2  (CCO-CYTOSOL)
   Genes: LCP9604111_1668 [PROQFM164_S01g001998]

2. no name CARBOXY-CISCIS-MUCONATE-CYCLASE-RXN (CARBOXY-CISCIS-MUCONATE-CYCLASE-RXN)
   3-carboxy-2,5-dihydro-5-oxofuran-2-acetate ⇌ H+ + 3-carboxy-cis,cis-muconate  (CCO-CYTOSOL)
   Genes: LCP9604111_3845 [PROQFM164_S08g000031]

3. no name _3-HYDROXYBUTYRYL-COA-DEHYDROGENASE-RXN (3-HYDROXYBUTYRYL-COA-DEHYDROGENASE-RXN)
   NADPH + H+ + acetoacetyl-CoA → (S)-3-hydroxybutanoyl-CoA + NADP+  (CCO-CYTOSOL)
   Genes: LCP9604111_8329 [PROQFM164_S01g000643]

Genes: LCP9604111_1668, LCP9604111_3845, LCP9604111_8329